MyD88 dependent cascade initiated on endosome

Organism: Rattus norvegicus
Source: Reactome R-RNO-975155

Inferred computationally, by protein orthology, from the curated human pathway; names of forms and residue numbers follow that pathway's proteins.

References, PMID: 20237413, 16497588, 15276183, 18652679

Parent pathway: Toll Like Receptor 7/8 (TLR7/8) Cascade; Toll Like Receptor 9 (TLR9) Cascade
Contains the pathways:
- TRAF6 mediated IRF7 activation in TLR7/8 or 9 signaling
- TRAF6 mediated induction of NFkB and MAP kinases upon TLR7/8 or 9 activation

Participating genes (sub-pathways included) (91): A0A8I6AT35, Ager, Alpk1, App, Atf1, Atf2, B1WBX1, B2RYE1, Btrc, Casp8, Cd14, Chuk, Creb1, Cul1, Dusp3, Dusp4, Dusp6, Dusp7, Ecsit, Fbxw11, Fos, Hmgb1-ps33, Hmgb1-ps34, Hmgb1l2, Ikbkb, Ikbkg, Irak1, Irak2, Irf7, Jun, Lrrc14, Ly96, Map2k3, Map2k6, Map2k7, Map3k1, Map3k7, Map3k8, Mapk1, Mapk10, Mapk11, Mapk14, Mapk3, Mapk7, Mapk8, Mapk9, Mapkapk2, Mapkapk3, N4bp1, Nfkb1, Nfkbia, Nfkbib, Nkiras1, Nkiras2, Nlrc5, Nlrx1, Nod1, Nod2, Peli2, Ppp2ca, Ppp2cb, Ppp2r1a, Ppp2r1b, Ppp2r5d, Q5U2Z4, Rela, Ripk2, Rps27a, Rps6ka1, Rps6ka2, Rps6ka3, Rps6ka5, S100b, Skp1, Tab1, Tab2, Tab3, Ticam1, Ticam2, Tifa, Tlr4, Tnip2, Traf2, Traf6, Uba52, Ubb, Ubc, Ube2n, Usp14, Usp18, Vrk3